Gut microbiome atlas model msp_0954: Glyoxylate and dicarboxylate metabolism
Organism: unclassified Sutterellaceae (metagenomic species pangenome msp_0954)
6 reactions.
The model file names no subsystems; reactions are grouped by the subsystem or pathway that their identifiers have in BiGG, VMH, KEGG or MetaCyc, so a group may be only a fragment of its pathway.

1. hydrogen-peroxide:hydrogen-peroxide oxidoreductase (rxn00006), EC 1.11.1.6
   2 H2O2 => 2 H2O + O2  (cytosol)

2. Formate:NAD+ oxidoreductase (rxn00371), EC 1.2.1.2
   NAD + Formate => NADH + CO2  (cytosol)

3. glycine synthase (rxn00908), EC 2.1.2.10
   NAD + Glycine + Tetrahydrofolate <=> NADH + CO2 + NH3 + 5-10-Methylenetetrahydrofolate  (cytosol)

4. glycolaldehyde:NAD+ oxidoreductase (rxn00979), EC 1.2.1.21
   H2O + NAD + Glycolaldehyde => NADH + 2 H+ + Glycolate  (cytosol)

5. (S)-2-Hydroxy-acid:oxygen 2-oxidoreductase (rxn00333), EC 1.1.3.15
   O2 + Glycolate => H2O2 + Glyoxalate  (cytosol)

6. 2-Phosphoglycolate phosphohydrolase (rxn00980), EC 3.1.3.18
   H2O + 2-Phosphoglycolate => Phosphate + H+ + Glycolate  (cytosol)